MapMan bin: Cytoskeleton organisation > actin and tubulin folding > post-CCT Tubulin folding pathway
Species: Solanum tuberosum
Database: MapMan bin assignment (PLAZA 5.0)
Identifier: 20.3.3
Parent bin: Cytoskeleton organisation > actin and tubulin folding
Child terms with annotated genes: Cytoskeleton organisation > actin and tubulin folding > post-CCT Tubulin folding pathway > TFC tubulin folding cofactors (5)

Cytoskeleton organisation > actin and tubulin folding > post-CCT Tubulin folding pathway > TFC tubulin folding cofactors (5):
PGSC0003DMG400025966 LOC102586133 LOC102578402 PGSC0003DMG400019987 LOC102590682
